EMBL GEMs Photobacterium ganghwense DSM 22954: genome-scale metabolic model of Photobacterium ganghwense DSM 22954
Built automatically with CarveMe from the RefSeq genome (Machado et al. 2018, PMID 30192979).

The model has 2187 reactions, 1445 metabolites and 1160 genes. Metabolites by compartment: cytosol 874, periplasm 309, extracellular space 262.
The model file names no subsystems; reactions are grouped by the subsystem or pathway that their identifiers have in BiGG, VMH, KEGG or MetaCyc, so a group may be only a fragment of its pathway.

Subsystems (reactions, genes):
- Exchange and demand reactions: 259, 0
- Transport, Outer Membrane Porin: 197, 11
- Transport, Inner Membrane: 189, 130
- Cofactor and Prosthetic Group Biosynthesis: 166, 179
- Glycerophospholipid metabolism: 152, 23
- Nucleotide Salvage Pathway: 129, 83
- Alternate Carbon Metabolism: 115, 108
- Cell Envelope Biosynthesis: 113, 47
- Transport: 81, 100
- Membrane Lipid Metabolism: 58, 35
- Transport, extracellular: 48, 42
- Inorganic Ion Transport and Metabolism: 48, 50
- Transport, Outer Membrane: 43, 17
- Lipopolysaccharide Biosynthesis / Recycling: 42, 33
- Oxidative Phosphorylation: 36, 51
- Murein Recycling: 34, 31
- Arginine and proline metabolism: 32, 34
- Purine and Pyrimidine Biosynthesis: 25, 29
- Glycolysis / Gluconeogenesis: 24, 34
- Valine, leucine, and isoleucine metabolism: 21, 17
- Reactions with no subsystem: 21, 24
- Tyrosine, Tryptophan, and Phenylalanine Metabolism: 20, 24
- Methionine Metabolism: 19, 17
- Histidine metabolism: 15, 17
- Nitrogen metabolism: 14, 17
- PHAs Metabolism: 14, 1
- Pyruvate metabolism: 13, 29
- Threonine and Lysine Metabolism: 13, 22
- Citric Acid Cycle: 12, 20
- Cysteine Metabolism: 12, 29
- Murein Biosynthesis: 12, 8
- Glycine and Serine Metabolism: 11, 18
- Folate Metabolism: 11, 10
- Pentose phosphate pathway: 11, 11
- Carbohydrates and related molecules: 10, 5
- Alanine and Aspartate Metabolism: 10, 15
- Fatty Acid Metabolism: 7, 5
- Anaplerotic Reactions: 7, 10
- 4 hydroxyphenylacetate catabolism: 6, 3
- Lysine metabolism: 6, 5
- Aromatic Compounds Degradation, B Ketoadipate pathway: 5, 2
- Fatty acid activation: 5, 5
- Glutamate metabolism: 5, 11
- NAD Metabolism: 5, 4
- Lipids: 4, 1
- Vitamins and Cofactor Biosynthesis: 4, 2
- Amino Acid Metabolism: 4, 5
- Sulfur metabolism: 4, 4
- Methylglyoxal Metabolism: 4, 9
- Glyoxylate and dicarboxylate metabolism: 4, 6
- Fatty Acid Degradation: 3, 5
- Glycerolipid metabolism: 3, 4
- Glycine, serine, alanine, and threonine metabolism: 3, 4
- Central Metabolism: 3, 6
- Tyrosine metabolism: 2, 1
- Propanoate metabolism: 2, 5
- Redox Metabolism: 2, 3
- Alternate Carbon and Nitrogen source, Amines and Polyamines Metabolism: 2, 2
- Aromatic Compound degradation: 2, 1
- Other Amino Acid Metabolism: 2, 4
- Nucleotides: 2, 1
- Riboflavin metabolism: 2, 4
- Phosphate and sulfur: 2, 1
- Galactose metabolism: 2, 0
- Glyoxylate Metabolism: 2, 2
- Nitrite metabolism: 2, 2
- Biomass and maintenance functions: 2, 4
- Gluconeogenesis: 2, 1
- Respiration: 2, 2
- Pentose and glucuronate interconversions: 2, 1
- Benzoate degradation: 1, 2
- Urea cycle and metabolism of amino groups: 1, 1
- IMP Biosynthesis: 1, 2
- Urea cycle/amino group metabolism: 1, 1
- ARG transport: 1, 1
- Glycine, serine and threonine metabolism: 1, 1
- Cellulose Metabolism: 1, 1
- Other function: 1, 1
- Nucleotide Metabolism: 1, 1
- Pyrimidine metabolism: 1, 2
- Phenylacetyl-CoA pathway: 1, 3
- Tetrahydrobiopterin: 1, 1
- Valine, leucine and isoleucine degradation: 1, 0
- Methane metabolism: 1, 2
- Wood Ljungadhl Pathway: 1, 1
- Iron uptake and metabolism: 1, 3
- Membrane bioenergetics: 1, 1
- Glutathione metabolism: 1, 2
- Butanoate metabolism: 1, 1
- Terpenoid backbone biosynthesis: 1, 1
- Fructose and mannose metabolism: 1, 2
- Polyprenyl Metabolism: 1, 1
- Inositol phosphate metabolism: 1, 0
- Inositol Metabolism: 1, 1
- Channel-type facilitator: 1, 1
- Other: 1, 0
- Nitrate Reduction Pathway: 1, 0
- Aromatic Acid Breakdown: 1, 4
- TCA cycle: 1, 1
- Phenylalanine metabolism: 1, 5
- Homogentisate Pathway: 1, 1
- Putative Transporters: 1, 1
- Vitamin B6 metabolism: 1, 1
- Alanine, aspartate and glutamate metabolism: 1, 1
- Oxidoreduction of electron transfer metabolites: 1, 1
- SUCC transport: 1, 1
- FUM transport: 1, 2
- Cofactor and Prosthetic Group Metabolism: 1, 3
- Thiamine metabolism: 1, 1
- Tryptophan metabolism: 1, 3
- UREA CYCLE: 1, 3
- Transport, ABC system: 1, 5
- Nucleotides and nucleic acids: 1, 2

Biomass reaction Biomass reaction: 0.000215957 10-Formyltetrahydrofolate + 0.497466 L-Alanine + 0.000215957 S-Adenosyl-L-methionine + 0.286451 L-Arginine + 0.233442 L-Asparagine + 0.233442 L-Aspartate + 52.4155 ATP + 0.00504062 Calcium + 0.00504062 Chloride + 0.000557809 Coenzyme A + 9.68419e-05 Co2+ + 0.129292 CTP + 0.000686609 Cu2+ + 0.0886878 L-Cysteine + 0.0253397 DATP + 0.0261638 DCTP + 0.0261638 DGTP + 0.0253397 DTTP + 0.000215957 Flavin adenine dinucleotide oxidized + 0.00650293 Fe2+ + 0.00756142 Fe3+ + 0.254849 L-Glutamine + 0.254849 L-Glutamate + 0.59329 Glycine + 0.208303 GTP + 47.0666 H2O + 0.0917461 L-Histidine + 0.281354 L-Isoleucine + 0.189029 Potassium + 0.436303 L-Leucine + 0.332324 L-Lysine + 0.148832 L-Methionine + 0.00840103 Magnesium + 0.000215957 5,10-Methylenetetrahydrofolate + 0.000669178 Mn2+ + 9.68419e-05 Menaquinol 8 + 0.00177318 Nicotinamide adenine dinucleotide + 0.000432883 Nicotinamide adenine dinucleotide phosphate + 0.179414 L-Phenylalanine + 0.214074 L-Proline + 0.000215957 Pyridoxal 5'-phosphate + 0.000215957 Riboflavin + 0.208977 L-Serine + 0.004201 Sulfate + 0.000215957 5,6,7,8-Tetrahydrofolate + 0.000215957 Thiamine diphosphate + 0.245675 L-Threonine + 0.0550478 L-Tryptophan + 0.133541 L-Tyrosine + 0.0968419 Undecaprenyl-diphospho-N-acetylmuramoyl-(N-acetylglucosamine)-L-ala-D-glu-meso-2,6-diaminopimeloyl-D-ala-D-ala + 0.139553 UTP + 0.409798 L-Valine + 0.000330231 Zinc => 52.2462 ADP + 52.2462 H+ + 52.242 Phosphate + 0.749462 Diphosphate